Organism: Magnolia biondii
Source: MapMan bin assignment (PLAZA 5.0)

Genes assigned to this bin (2):
- MBI10_g00733_MAGBIO
- MBI16_g23844_MAGBIO

MapMan bin: Cell cycle organisation > mitosis and meiosis > meiotic recombination > meiotic double strand break processing > regulatory protein for RAD50 nuclear import (PHS1)
Identifier: 13.3.5.3.2
Parent bin: Cell cycle organisation > mitosis and meiosis > meiotic recombination > meiotic double strand break processing
